Pyridoxine 5'-phosphate biosynthesis in Aquamicrobium lusatiense

Class: Cofactor biosynthesis. Proteins placed by automatic annotation (unreviewed entries).

Sub-pathway: pyridoxine 5'-phosphate from D-erythrose 4-phosphate
Step 4 of 5: 4-hydroxythreonine-4-phosphate dehydrogenase (EC 1.1.1.262). Genes: pdxA (HNR59_002421, A0A7W9S2U4)
  4-(phosphooxy)-L-threonine + NAD(+) = 3-amino-2-oxopropyl phosphate + CO2 + NADH [RHEA:32275]
Step 5 of 5: pyridoxine 5'-phosphate synthase (EC 2.6.99.2). Genes: pdxJ (HNR59_002674, A0A7W9S3Y4)
  3-amino-2-oxopropyl phosphate + 1-deoxy-D-xylulose 5-phosphate = pyridoxine 5'-phosphate + phosphate + 2 H2O + H(+) [RHEA:15265]
